5-methoxycarbonylmethyl-2-thiouridine-tRNA biosynthesis in Epicoccum nigrum

Class: tRNA modification. Proteins placed by automatic annotation (unreviewed entries).

Member: molybdopterin synthase sulfurtransferase (EC 2.8.1.11); molybdopterin-synthase adenylyltransferase (EC 2.7.7.80). Genes: uba4 (B5807_01953, A0A1Y2MAE0)
  [molybdopterin-synthase sulfur-carrier protein]-C-terminal Gly-Gly-AMP + S-sulfanyl-L-cysteinyl-[cysteine desulfurase] + AH2 = [molybdopterin-synthase sulfur-carrier protein]-C-terminal-Gly-aminoethanethioate + L-cysteinyl-[cysteine desulfurase] + A + AMP + 2 H(+) [RHEA:48612]
  [molybdopterin-synthase sulfur-carrier protein]-C-terminal Gly-Gly + ATP + H(+) = [molybdopterin-synthase sulfur-carrier protein]-C-terminal Gly-Gly-AMP + diphosphate [RHEA:43616]
Member: tRNA carboxymethyluridine synthase (EC 2.3.1.311). Genes: B5807_11500 (A0A1Y2LIV5)
  uridine(34) in tRNA + acetyl-CoA + S-adenosyl-L-methionine + H2O = 5-(carboxymethyl)uridine(34) in tRNA + 5'-deoxyadenosine + L-methionine + CoA + 2 H(+) [RHEA:61020]
Other members. Genes: B5807_11621 (A0A1Y2LIS0), NCS2 (B5807_10662, A0A1Y2LKX4), B5807_09091 (A0A1Y2LMP0), B5807_08149 (A0A1Y2LPT7), B5807_06395 (A0A1Y2LY50), URM1 (B5807_03094, A0A1Y2M6W2), B5807_03093 (A0A1Y2M9E6)
